One subsystem of 16bestgem Saccharina japonica, a genome-scale metabolic model of Saccharina japonica: 5 reactions and 7 genes.

reaction | equation | compartment | EC | gene rule | PMID
Chorismate pyruvate-lyase (amino-accepting) | chorismate + L-glutamine -> H+ + anthranilate + L-glutamate + pyruvate | cytosol | - | (SJ01083) or (SJ10268) or (SJ17628) | -
N-(5-Phospho-D-ribosyl)anthranilate:pyrophosphate | diphosphate + N-(5-phosphoribosyl)-anthranilate <-> anthranilate + 5-phospho-α-D-ribose 1-diphosphate | cytosol | - | SJ11661 | -
phosphoribosylanthranilate isomerase | N-(5-phosphoribosyl)-anthranilate -> 1-(2-carboxyphenylamino)-1-deoxy-D-ribulose 5-phosphate | cytosol | - | (SJ01083) or (SJ17722) | -
1-(2-Carboxyphenylamino)-1-deoxy-D-ribulose-5-phosphate | H+ + 1-(2-carboxyphenylamino)-1-deoxy-D-ribulose 5-phosphate -> (1S,2R)-1-C-(indol-3-yl)glycerol 3-phosphate + CO2 + H2O | cytosol | - | (SJ01083) or (SJ17722) or (SJ04593) | -
(1S,2R)-1-C-(indol-3-yl)glycerol 3-phosphate | (1S,2R)-1-C-(indol-3-yl)glycerol 3-phosphate <-> indole + D-glyceraldehyde 3-phosphate | cytosol | - | (SJ01083) or (SJ09991) | -

Subsystem: L-tryptophan biosynthesis